IMP biosynthesis via salvage pathway in Trichinella britovi

Class: Purine metabolism. Proteins placed by automatic annotation (unreviewed entries).

Sub-pathway: IMP from AMP
Step 1 of 1: AMP deaminase (EC 3.5.4.6). Genes: Ampd2 (T03_618, A0A0V1DC70)
  AMP + H2O + H(+) = IMP + NH4(+) [RHEA:14777]

Sub-pathway: IMP from hypoxanthine
Step 1 of 1: hypoxanthine phosphoribosyltransferase (EC 2.4.2.8). Genes: HPRT1 (T03_1261, A0A0V1CHC5)
  IMP + diphosphate = hypoxanthine + 5-phospho-alpha-D-ribose 1-diphosphate [RHEA:17973]

Not placed at a step:
Other members. Genes: Ampd2 (T03_618, A0A0V1DBX5)
